LRRC4
Organism: Bos taurus

Receptors in cell-cell communication lists:
- NTNG2: listed by ConnectomeDB2025; inferred from the human pair; PMID 17973922